S-adenosyl-L-methionine biosynthesis in Anaeromicropila populeti

Class: Amino-acid biosynthesis. Proteins placed by automatic annotation (unreviewed entries).

Sub-pathway: S-adenosyl-L-methionine from L-methionine
Step 1 of 1: methionine adenosyltransferase (EC 2.5.1.6). Genes: metK (SAMN05661086_00436, A0A1I6I5N0), metK (SAMN05661086_02688, A0A1I6KT42), metK (SAMN05661086_03739, A0A1I6M216)
  L-methionine + ATP + H2O = S-adenosyl-L-methionine + phosphate + diphosphate [RHEA:21080]

Not placed at a step:
Other members. Genes: SAMN05661086_03669 (A0A1I6LYG4)
